Carbon fixation in photosynthetic organisms - Spiractinospora alimapuensis
KEGG pathway saiu00710
Organism: Spiractinospora alimapuensis (Prokaryotes > Bacteria > Actinomycetota > Spiractinospora)
The steps and any description are KEGG's general ones. This genome's genes are matched to them by orthology.
Class: Metabolism > Energy metabolism

[CAM (Crassulacean acid metabolism), dark (module M00168, complete in this genome)]
1) Phosphoenolpyruvate + CO2 => Oxaloacetate. Orthophosphate + Oxaloacetate <=> H2O + Phosphoenolpyruvate + CO2 (R00345, EC 4.1.1.31). Catalysed by phosphoenolpyruvate carboxylase: J4H86_20285.
2) Oxaloacetate => (S)-Malate. (S)-Malate + NAD+ <=> Oxaloacetate + NADH + H+ (R00342, EC 1.1.1.37). Catalysed by malate dehydrogenase: mdh (J4H86_20195).

[Reductive pentose phosphate cycle (Calvin cycle) (module M00165, partly present)]
1) CO2 + D-Ribulose 1,5-bisphosphate => 3-Phospho-D-glycerate. Reaction R00024. No gene is listed for this step.
2) 3-Phospho-D-glycerate => 3-Phospho-D-glyceroyl phosphate. ATP + 3-Phospho-D-glycerate <=> ADP + 3-Phospho-D-glyceroyl phosphate (R01512, EC 2.7.2.3). Catalysed by phosphoglycerate kinase: J4H86_26055.
3) 3-Phospho-D-glyceroyl phosphate => D-Glyceraldehyde 3-phosphate. Reaction R01061 or R01063. No gene is listed for this step.
4) D-Glyceraldehyde 3-phosphate <=> Glycerone phosphate (R01015, EC 5.3.1.1). Catalysed by triosephosphate isomerase (TIM): J4H86_26060.
5) D-Glyceraldehyde 3-phosphate + Glycerone phosphate => D-Fructose 1,6-bisphosphate. D-Fructose 1,6-bisphosphate <=> Glycerone phosphate + D-Glyceraldehyde 3-phosphate (R01068, EC 4.1.2.13). Catalysed by fructose-bisphosphate aldolase, class II: J4H86_09075, fbaA (J4H86_17330).
6) D-Fructose 1,6-bisphosphate => D-Fructose 6-phosphate. D-Fructose 1,6-bisphosphate + H2O <=> D-Fructose 6-phosphate + Orthophosphate (R00762, EC 3.1.3.11). Catalysed by fructose-1,6-bisphosphatase II: glpX (J4H86_22095).
7) D-Fructose 6-phosphate + D-Glyceraldehyde 3-phosphate <=> D-Erythrose 4-phosphate + D-Xylulose 5-phosphate (R01067, EC 2.2.1.1). Catalysed by transketolase: J4H86_21705.
8) D-Erythrose 4-phosphate + Glycerone phosphate => Sedoheptulose 1,7-bisphosphate. Sedoheptulose 1,7-bisphosphate <=> Glycerone phosphate + D-Erythrose 4-phosphate (R01829, EC 4.1.2.13). Catalysed by fructose-bisphosphate aldolase, class II: J4H86_09075, fbaA.
9) From the product of step 7: D-Erythrose 4-phosphate + D-Fructose 6-phosphate => Sedoheptulose 7-phosphate + D-Glyceraldehyde 3-phosphate. Sedoheptulose 7-phosphate + D-Glyceraldehyde 3-phosphate <=> D-Erythrose 4-phosphate + D-Fructose 6-phosphate (R08575, EC 2.2.1.2). Catalysed by transaldolase: tal (J4H86_26150).
10) From the product of step 8: Sedoheptulose 1,7-bisphosphate => Sedoheptulose 7-phosphate. Reaction R01845. No gene is listed for this step.
11) Sedoheptulose 7-phosphate + D-Glyceraldehyde 3-phosphate <=> D-Ribose 5-phosphate + D-Xylulose 5-phosphate (R01641, EC 2.2.1.1). Catalysed by transketolase: J4H86_21705.
12) D-Ribose 5-phosphate <=> D-Ribulose 5-phosphate (R01056, EC 5.3.1.6). Catalysed by ribose 5-phosphate isomerase B: J4H86_24725.
13) From the product of step 11: D-Xylulose 5-phosphate => D-Ribulose 5-phosphate. D-Ribulose 5-phosphate <=> D-Xylulose 5-phosphate (R01529, EC 5.1.3.1). Catalysed by ribulose-phosphate 3-epimerase: rpe (J4H86_05200).
14) D-Ribulose 5-phosphate => D-Ribulose 1,5-bisphosphate. Reaction R01523. No gene is listed for this step.

[Further reactions]
- Pyruvate => Phosphoenolpyruvate. ATP + Pyruvate + Orthophosphate <=> AMP + Phosphoenolpyruvate + Diphosphate (R00206, EC 2.7.9.1). Catalysed by pyruvate, orthophosphate dikinase: J4H86_07580.

[Modules complete in this genome]
- CAM (Crassulacean acid metabolism), dark (M00168)
